Organism: Salipiger aestuarii. Proteins placed by automatic annotation (unreviewed entries).

Sub-pathway: L-histidine from 5-phospho-alpha-D-ribose 1-diphosphate
Step 1 of 9: ATP phosphoribosyltransferase (EC 2.4.2.17). Genes: ATI53_101020 (A0A327YD19)
  1-(5-phospho-beta-D-ribosyl)-ATP + diphosphate = 5-phospho-alpha-D-ribose 1-diphosphate + ATP [RHEA:18473]
Step 2 of 9: phosphoribosyl-ATP diphosphatase (EC 3.6.1.31). Genes: ATI53_102012 (A0A327Y903)
  1-(5-phospho-beta-D-ribosyl)-ATP + H2O = 1-(5-phospho-beta-D-ribosyl)-5'-AMP + diphosphate + H(+) [RHEA:22828]
Step 3 of 9: phosphoribosyl-AMP cyclohydrolase (EC 3.5.4.19); phosphoribosyl-ATP diphosphatase (EC 3.6.1.31). Genes: hisI (ATI53_104613, A0A327XUW6)
  1-(5-phospho-beta-D-ribosyl)-5'-AMP + H2O = 1-(5-phospho-beta-D-ribosyl)-5-[(5-phospho-beta-D-ribosylamino)methylideneamino]imidazole-4-carboxamide [RHEA:20049]
  1-(5-phospho-beta-D-ribosyl)-ATP + H2O = 1-(5-phospho-beta-D-ribosyl)-5'-AMP + diphosphate + H(+) [RHEA:22828]
Step 4 of 9: 1-(5-phosphoribosyl)-5-[(5-phosphoribosylamino)methylideneamino]imidazole-4-carboxamide isomerase (EC 5.3.1.16). Genes: hisA (ATI53_103244, A0A327XYZ0)
  1-(5-phospho-beta-D-ribosyl)-5-[(5-phospho-beta-D-ribosylamino)methylideneamino]imidazole-4-carboxamide = 5-[(5-phospho-1-deoxy-D-ribulos-1-ylimino)methylamino]-1-(5-phospho-beta-D-ribosyl)imidazole-4-carboxamide [RHEA:15469]
Step 5 of 9: imidazole glycerol-phosphate synthase (EC 4.3.2.10). Genes: hisF (ATI53_102013, A0A327Y7N5)
  5-[(5-phospho-1-deoxy-D-ribulos-1-ylimino)methylamino]-1-(5-phospho-beta-D-ribosyl)imidazole-4-carboxamide + L-glutamine = D-erythro-1-(imidazol-4-yl)glycerol 3-phosphate + 5-amino-1-(5-phospho-beta-D-ribosyl)imidazole-4-carboxamide + L-glutamate + H(+) [RHEA:24793]
Step 5 of 9: imidazole glycerol-phosphate synthase (EC 4.3.2.10); glutaminase (EC 3.5.1.2). Genes: hisH (ATI53_100225, A0A327YPC2)
  5-[(5-phospho-1-deoxy-D-ribulos-1-ylimino)methylamino]-1-(5-phospho-beta-D-ribosyl)imidazole-4-carboxamide + L-glutamine = D-erythro-1-(imidazol-4-yl)glycerol 3-phosphate + 5-amino-1-(5-phospho-beta-D-ribosyl)imidazole-4-carboxamide + L-glutamate + H(+) [RHEA:24793]
  L-glutamine + H2O = L-glutamate + NH4(+) [RHEA:15889]
Step 6 of 9: imidazoleglycerol-phosphate dehydratase (EC 4.2.1.19). Genes: hisB (ATI53_11103, A0A327XDY4)
  D-erythro-1-(imidazol-4-yl)glycerol 3-phosphate = 3-(imidazol-4-yl)-2-oxopropyl phosphate + H2O [RHEA:11040]
Step 7 of 9: histidinol-phosphate transaminase (EC 2.6.1.9). Genes: hisC (ATI53_104330, A0A327XVN7)
  L-histidinol phosphate + 2-oxoglutarate = 3-(imidazol-4-yl)-2-oxopropyl phosphate + L-glutamate [RHEA:23744]
Step 8 of 9: histidinol-phosphatase (EC 3.1.3.15). Genes: ATI53_100336 (A0A327YLQ5)
  L-histidinol phosphate + H2O = L-histidinol + phosphate [RHEA:14465]
Step 9 of 9: histidinol dehydrogenase (EC 1.1.1.23). Genes: hisD (ATI53_104143, A0A327Y311)
  L-histidinol + 2 NAD(+) + H2O = L-histidine + 2 NADH + 3 H(+) [RHEA:20641]

Pathway: L-histidine biosynthesis (amino-acid biosynthesis) in Salipiger aestuarii.
